Organism: Mycoplana dimorpha. Proteins placed by automatic annotation (unreviewed entries).

Sub-pathway: heme A from heme O
Step 1 of 1: heme a synthase (EC 1.17.99.9). Genes: ctaA (C7449_101516, A0A2T5BIQ4)
  Fe(II)-heme o + 2 A + H2O = Fe(II)-heme a + 2 AH2 [RHEA:63388]

Pathway: heme A biosynthesis (porphyrin-containing compound metabolism) in Mycoplana dimorpha.
